Organism: Paraburkholderia sediminicola. Proteins placed by automatic annotation (unreviewed entries).

Sub-pathway: (R)-lactate from methylglyoxal
Step 1 of 2: lactoylglutathione lyase (EC 4.4.1.5). Genes: gloA (LMG24238_04125, A0A6J5BL48)
  (R)-S-lactoylglutathione = methylglyoxal + glutathione [RHEA:19069]
Step 2 of 2: hydroxyacylglutathione hydrolase (EC 3.1.2.6). Genes: gloB_3 (LMG24238_03034, A0A6J5B309)
  an S-(2-hydroxyacyl)glutathione + H2O = a 2-hydroxy carboxylate + glutathione + H(+) [RHEA:21864]

Pathway: methylglyoxal degradation (secondary metabolite metabolism) in Paraburkholderia sediminicola.
